4 > 5 > 1 > 4
Solanum tuberosum, MapMan bin assignment (Mercator4 v7, UniTato)

Identifier: 4.5.1.4
Parent bin: Amino acid metabolism > shikimate group amino acid biosynthesis > shikimate pathway

Genes assigned to this bin (2):
- Soltu.DM.02G034480
- Soltu.DM.04G023360
